Sucrose biosynthesis

Organism: Prunus avium
Source: Plant Reactome R-PAV-1119465; GO: sucrose biosynthetic process (GO:0005986)

Inferred computationally, by protein orthology, from the curated rice pathway; names of forms and residue numbers follow that pathway's proteins.

Parent pathway: Carbohydrate metabolism

Steps, following the curated links (steps without a link are placed after those that make their inputs):

Step 1: Phosphoglucomutase
Equation: G6P → G1P
Compartment: cytosol
Catalyst: phosphoglucomutase, phosphoglucomutase activity (EC 5.4.2.2)
Where:
  G6P = alpha-D-glucose 6-phosphate(2-)
  G1P = alpha-D-glucose 1-phosphate(2-)
  phosphoglucomutase = any of Pav_sc0000893.1_g010.1.mk, PGM
Follows, from another pathway: UTP--glucose-1-phosphate uridylyltransferase (in Galactose degradation II)
Followed by: step 2
Leads on, in another pathway, to: UTP--glucose-1-phosphate uridylyltransferase (in Galactose degradation II); ADP-glucose pyrophosphorylase (AGPase) (in Starch biosynthesis); Glucose-1-phosphate adenylyltransferase (amyloplast) (in Starch biosynthesis)

Step 2: UTP--glucose-1-phosphate uridylyltransferase
Equation: G1P + UTP → PPi + UDP-Glc
Compartment: cytosol
Where:
  UDP-Glc = UDP-alpha-D-glucose(2-)

Step 3: Sucrose-phosphate synthase
Equation: UDP-Glc + Fru(6)P → UDP + sucrose-6-phosphate
Compartment: cytosol
Catalyst: sucrose-phosphate synthase, sucrose-phosphate synthase activity (EC 2.4.1.14)
Where:
  Fru(6)P = beta-D-fructofuranose 6-phosphate(2-)
  sucrose-6-phosphate = sucrose 6(F)-phosphate
  sucrose-phosphate synthase = any of Homologues of sucrose-phosphate synthase (LOC_OS08G20660.1), Pav_sc0006188.1_g050.1.mk
  Homologues of sucrose-phosphate synthase (LOC_OS08G20660.1) = any of LOC110763790, Pav_sc0000311.1_g960.1.mk
Follows, from another pathway: UTP--glucose-1-phosphate uridylyltransferase (in Galactose degradation II)
Followed by: step 4

Step 4: Sucrose-phosphatase
Equation: H2O + sucrose-6-phosphate → Pi + Suc
Compartment: cytosol
Catalyst: Homologues of sucrose-phosphatase (LOC_OS01G27880.1), sucrose-phosphate phosphatase activity (EC 3.1.3.24)
Where:
  Suc = sucrose
  Homologues of sucrose-phosphatase (LOC_OS01G27880.1) = any of Pav_sc0000600.1_g380.1.mk, LOC110749204

Step 5: Sucrose synthase
Equation: Fru + UDP-Glc → Suc + UDP
Compartment: cytosol
Catalyst: sucrose synthase, sucrose synthase activity (EC 2.4.1.13)
Where:
  Fru = D-fructose
  sucrose synthase = any of Homologues of sucrose synthase (LOC_OS07G42490.1), Pav_sc0001124.1_g380.1.mk, SUS3
  Homologues of sucrose synthase (LOC_OS07G42490.1) = any of Pav_co4071539.1_g010.1.mk, Pav_sc0000129.1_g1710.1.mk
Follows, from another pathway: UDP-glucose 4-epimerase (in Galactose degradation II); UTP--glucose-1-phosphate uridylyltransferase (in Galactose degradation II)
Leads on, in another pathway, to: UTP--glucose-1-phosphate uridylyltransferase (in Galactose degradation II)

Members (11): LOC110749204, LOC110763790, PGM, Pav_co4071539.1_g010.1.mk, Pav_sc0000129.1_g1710.1.mk, Pav_sc0000311.1_g960.1.mk, Pav_sc0000600.1_g380.1.mk, Pav_sc0000893.1_g010.1.mk, Pav_sc0001124.1_g380.1.mk, Pav_sc0006188.1_g050.1.mk, SUS3